L-leucine biosynthesis in Pseudomonas palleroniana

Class: Amino-acid biosynthesis. Proteins placed by automatic annotation (unreviewed entries).

Sub-pathway: L-leucine from 3-methyl-2-oxobutanoate
Step 1 of 4: 2-isopropylmalate synthase (EC 2.3.3.13). Genes: leuA (C9383_21325, A0A1H5M4B7)
  3-methyl-2-oxobutanoate + acetyl-CoA + H2O = (2S)-2-isopropylmalate + CoA + H(+) [RHEA:21524]
Step 2 of 4: 3-isopropylmalate dehydratase (EC 4.2.1.33). Genes: leuD (C9383_26415, A0A1H5FIY2), leuC (C9383_26410, A0A1H5FJ11), leuD (C9383_03500, A0A1H5N893), leuC (C9383_03495, A0A1H5N8I1)
  (2R,3S)-3-isopropylmalate = (2S)-2-isopropylmalate [RHEA:32287]
Step 3 of 4: 3-isopropylmalate dehydrogenase (EC 1.1.1.85). Genes: leuB (C9383_03510, A0A1H5N8K8)
  (2R,3S)-3-isopropylmalate + NAD(+) = 4-methyl-2-oxopentanoate + CO2 + NADH [RHEA:32271]
Step 4 of 4: branched-chain-amino-acid transaminase (EC 2.6.1.42). Genes: C9383_25945 (A0A1H5ND68)
  L-valine + 2-oxoglutarate = 3-methyl-2-oxobutanoate + L-glutamate [RHEA:24813]
  L-isoleucine + 2-oxoglutarate = (S)-3-methyl-2-oxopentanoate + L-glutamate [RHEA:24801]
  L-leucine + 2-oxoglutarate = 4-methyl-2-oxopentanoate + L-glutamate [RHEA:18321]
